L-proline biosynthesis in Dromaius novaehollandiae

Class: Amino-acid biosynthesis. Proteins placed by automatic annotation (unreviewed entries).

Sub-pathway: L-glutamate 5-semialdehyde from L-glutamate
Step 2 of 2: glutamate-5-semialdehyde dehydrogenase (EC 1.2.1.41); glutamate 5-kinase (EC 2.7.2.11). Genes: ALDH18A1 (A0A8C4JDP6)
  L-glutamate 5-semialdehyde + phosphate + NADP(+) = L-glutamyl 5-phosphate + NADPH + H(+) [RHEA:19541]
  L-glutamate + ATP = L-glutamyl 5-phosphate + ADP [RHEA:14877]

Sub-pathway: L-glutamate 5-semialdehyde from L-ornithine
Step 1 of 1: ornithine aminotransferase (EC 2.6.1.13). Genes: OAT (A0A8C4JBY6)
  a 2-oxocarboxylate + L-ornithine = L-glutamate 5-semialdehyde + an L-alpha-amino acid [RHEA:13877]
  L-ornithine + 2-oxoglutarate = L-glutamate 5-semialdehyde + L-glutamate [RHEA:25160]

Sub-pathway: L-proline from L-glutamate 5-semialdehyde
Step 1 of 1: pyrroline-5-carboxylate reductase (EC 1.5.1.2). Genes: PYCR1 (A0A8C4IZJ0), PYCR3 (A0A8C4KPU1)
  L-proline + NAD(+) = (S)-1-pyrroline-5-carboxylate + NADH + 2 H(+) [RHEA:14105]
  L-proline + NADP(+) = (S)-1-pyrroline-5-carboxylate + NADPH + 2 H(+) [RHEA:14109]
Step 1 of 1: pyrroline-5-carboxylate reductase (EC 1.5.1.2). Genes: PYCR3 (A0A8C4KQ48)
  L-proline + NADP(+) = (S)-1-pyrroline-5-carboxylate + NADPH + 2 H(+) [RHEA:14109]
  L-proline + NAD(+) = (S)-1-pyrroline-5-carboxylate + NADH + 2 H(+) [RHEA:14105]
